Organism: Crinalium epipsammum PCC 9333. Proteins placed by automatic annotation (unreviewed entries).

Member: glucosamine-1-phosphate N-acetyltransferase (EC 2.3.1.157); UDP-N-acetylglucosamine diphosphorylase (EC 2.7.7.23). Genes: glmU (Cri9333_1259, K9VX81)
  alpha-D-glucosamine 1-phosphate + acetyl-CoA = N-acetyl-alpha-D-glucosamine 1-phosphate + CoA + H(+) [RHEA:13725]
  N-acetyl-alpha-D-glucosamine 1-phosphate + UTP + H(+) = UDP-N-acetyl-alpha-D-glucosamine + diphosphate [RHEA:13509]
Member: UDP-3-O-(3-hydroxymyristoyl)glucosamine N-acyltransferase (EC 2.3.1.191). Genes: lpxD (Cri9333_3406, K9W366)
  a UDP-3-O-[(3R)-3-hydroxyacyl]-alpha-D-glucosamine + a (3R)-hydroxyacyl-[ACP] = a UDP-2-N,3-O-bis[(3R)-3-hydroxyacyl]-alpha-D-glucosamine + holo-[ACP] + H(+) [RHEA:53836]

Pathway: LPS lipid A biosynthesis (bacterial outer membrane biogenesis) in Crinalium epipsammum PCC 9333.
